Carbapenem biosynthesis - Azospirillum humicireducens
KEGG pathway ahu00332
Organism: Azospirillum humicireducens (Prokaryotes > Bacteria > Alphaproteobacteria > Azospirillum)
Genes are placed on KEGG's reference pathway by orthology. The organism may not use every step.
Class: Metabolism > Biosynthesis of other secondary metabolites

## Reactions
  L-Glutamate => L-Glutamyl 5-phosphate. ATP + L-Glutamate <=> ADP + L-Glutamyl 5-phosphate (R00239, EC 2.7.2.11). Catalysed by glutamate 5-kinase: A6A40_09505.
  L-Glutamyl 5-phosphate => L-Glutamate 5-semialdehyde. L-Glutamate 5-semialdehyde + Orthophosphate + NADP+ <=> L-Glutamyl 5-phosphate + NADPH + H+ (R03313, EC 1.2.1.41). Catalysed by glutamate-5-semialdehyde dehydrogenase: A6A40_09550.
